A KEGG organism pathway
Organism: Marivita sp. tig00000067 (Prokaryotes > Bacteria > Alphaproteobacteria > Marivita)
Derived from the reference map by orthology, which does not show that the pathway is active here.

Genes
- ACMVPR_12730
- ACMVPR_15530

This pathway is Type I polyketide structures - Marivita sp. tig00000067.
KEGG pathway matg01052
Class: Metabolism > Metabolism of terpenoids and polyketides
